Nitrate assimilation

Organism: Eragrostis tef
Source: Plant Reactome R-ETE-1119291; GO: nitrate assimilation (GO:0042128)

Inferred computationally, by protein orthology, from the curated rice pathway; names of forms and residue numbers follow that pathway's proteins.

Parent pathway: Inorganic nutrients metabolism

Steps (the source gives no order):

Step 1: Formation of L-Gln from L-Glu in cytosol
Reaction: NH3 + ATP + L-Glu → ADP + L-Gln + Pi
Compartment: cytosol
Catalyst: Homologues of glutamate-ammonia ligase, glutamine synthetase activity (EC 6.3.1.2)
Where:
  L-Glu = L-glutamate(1-)
  L-Gln = L-glutamine zwitterion
  Homologues of glutamate-ammonia ligase = any of Et_4B_038882, Et_4A_034724
Leads on, in another pathway, to: L-glutamine+2-oxaloglutarate+ 2 reduced ferredoxins->2 L-glutamate+2 oxidized ferredoxins (in Glutamate biosynthesis V); glutamate synthesis (NADH dependent) plastidic (in Glutamate biosynthesis IV)

Step 2: nitrate reductase (NADH)
Reaction: H+ + NADH + NO3- → H2O + NAD+ + Nitrite
Compartment: cytosol
Catalyst: nitrate reductase, nitrate reductase (NADH) activity (EC 1.7.1.1)
Where:
  NO3- = nitrate
  nitrate reductase = any of Homologues of nitrate reductase (LOC_OS02G53130), Homologues of nitrate reductase (LOC_OS08G36480)
  Homologues of nitrate reductase (LOC_OS02G53130) = any of Et_1B_011600, Et_1A_006739
  Homologues of nitrate reductase (LOC_OS08G36480) = any of Et_8A_058344, Et_8B_060681

Members (6): Et_1A_006739, Et_1B_011600, Et_4A_034724, Et_4B_038882, Et_8A_058344, Et_8B_060681